Nitrogen metabolism - Streptomyces scabiei
KEGG pathway scb00910
Organism: Streptomyces scabiei (Prokaryotes > Bacteria > Actinomycetota > Streptomyces)
Derived from the reference map by orthology, which does not show that the pathway is active here.
Class: Metabolism > Energy metabolism

Dissimilatory nitrate reduction, nitrate => ammonia (module M00530, complete in this genome)
1) Nitrate => Nitrite. Nitrite + Acceptor + H2O <=> Nitrate + Reduced acceptor (R00798, EC 1.7.99.-). Catalysed by assimilatory nitrate reductase electron transfer subunit: SCAB_1951, SCAB_62301; nitrate reductase / nitrite oxidoreductase, alpha subunit: narG2 (SCAB_10751); nitrate reductase / nitrite oxidoreductase, beta subunit: narH2 (SCAB_10761); assimilatory nitrate reductase catalytic subunit: SCAB_1961, SCAB_62411; nitrate reductase gamma subunit: narI2 (SCAB_10781). Alternatively: Nitrate + Hydroquinone <=> Nitrite + Quinone + H2O (R09497, EC 1.7.5.1). Catalysed by nitrate reductase / nitrite oxidoreductase, alpha subunit: narG2; nitrate reductase / nitrite oxidoreductase, beta subunit: narH2; nitrate reductase gamma subunit: narI2.
2) Nitrite => Ammonia. Ammonia + 3 NAD+ + 2 H2O <=> Nitrite + 3 NADH + 3 H+ (R00787, EC 1.7.1.15). Catalysed by nitrite reductase (NADH) large subunit: SCAB_62291, SCAB_1941; nitrite reductase (NADH) small subunit: SCAB_62281.

Further reactions
  Ammonia => L-Glutamine. ATP + L-Glutamate + Ammonia <=> ADP + Orthophosphate + L-Glutamine (R00253, EC 6.3.1.2). Catalysed by glutamine synthetase: SCAB_9661, SCAB_66491, glnII (SCAB_66791), glnA (SCAB_66881), SCAB_73851, SCAB_21581.
  L-Glutamate <=> Ammonia. L-Glutamate + NAD+ + H2O <=> 2-Oxoglutarate + Ammonia + NADH + H+ (R00243, EC 1.4.1.2, 1.4.1.3). Catalysed by glutamate dehydrogenase (NAD(P)+): gdhA (SCAB_12761); glutamate dehydrogenase: gdh (SCAB_55421).
  L-Glutamate <=> Ammonia. L-Glutamate + NADP+ + H2O <=> 2-Oxoglutarate + Ammonia + NADPH + H+ (R00248, EC 1.4.1.13, 1.4.1.3). Catalysed by glutamate dehydrogenase (NAD(P)+): gdhA; glutamate synthase (NADPH) large chain: gltB (SCAB_68611); glutamate synthase (NADPH) small chain: gltD (SCAB_68621), SCAB_69311.
  L-Glutamine => L-Glutamate. 2 L-Glutamate + NADP+ <=> L-Glutamine + 2-Oxoglutarate + NADPH + H+ (R00114, EC 1.4.1.13). Catalysed by glutamate synthase (NADPH) large chain: gltB; glutamate synthase (NADPH) small chain: gltD, SCAB_69311.
  CO2 => HCO3-. HCO3- + H+ <=> CO2 + H2O (R10092, EC 4.2.1.1). Catalysed by carbonic anhydrase: cynT (SCAB_62241), SCAB_23091, SCAB_41231, SCAB_67911, SCAB_20611.
  2-Nitropropane => Nitrite. Ethylnitronate + Oxygen + Reduced FMN <=> Acetaldehyde + Nitrite + FMN + H2O (R00025, EC 1.13.12.16). Catalysed by nitronate monooxygenase: SCAB_61571, SCAB_1611.

Other genes on the map
  SCAB_10741: putative nitrate/nitrite transporter protein [K02575]
  SCAB_55871: putative nitrate extrusion protein [K02575]
  narK (SCAB_2021): putative nitrite extrusion protein [K02575]

Modules complete in this genome
  Dissimilatory nitrate reduction, nitrate => ammonia (M00530)
